Fatty acids biosynthesis in Melioribacter roseus P3M-2

Genome GCF_000279145.1 (Other_Bacteria); 14 of 15 orthologous groups present.

- AccA, Acetyl-CoA carboxylase alpha subunit (COG0825; EC 6.4.1.2): MROS_RS01545 (WP_014854975.1, 316 aa)
  hydrogencarbonate + acetyl-CoA + ATP = malonyl-CoA + ADP + phosphate + H(+)
- AccB, Biotin carboxyl carrier protein (COG0511): MROS_RS03365 (WP_014855326.1, 147 aa), MROS_RS11800 (WP_014856952.1, 157 aa), MROS_RS15355 (WP_014857224.1, 167 aa)
- AccD, Acetyl-CoA carboxylase beta subunit (COG0777; EC 6.4.1.2): MROS_RS12415 (WP_014857074.1, 279 aa)
  hydrogencarbonate + acetyl-CoA + ATP = malonyl-CoA + ADP + phosphate + H(+)
- FabD, Malonyl CoA-acyl carrier protein transacylase (COG0331; EC 2.3.1.39): MROS_RS12610 (WP_014857112.1, 304 aa)
  holo-[ACP] + malonyl-CoA = malonyl-[ACP] + CoA
- FabH, 3-oxoacyl-[acyl-carrier-protein] synthase III (COG0332; EC 2.3.1.41;EC 2.3.1.180): MROS_RS12605 (WP_041356082.1, 335 aa)
  a fatty acyl-[ACP] + malonyl-[ACP] + H(+) = a 3-oxoacyl-[ACP] + holo-[ACP] + CO2; malonyl-[ACP] + acetyl-CoA + H(+) = 3-oxobutanoyl-[ACP] + CO2 + CoA
- FabG, 3-oxoacyl-[acyl-carrier-protein] reductase (COG1028; EC 1.1.1.100): MROS_RS06825 (WP_014855993.1, 275 aa), MROS_RS07040 (WP_014856037.1, 251 aa), MROS_RS07670 (WP_014856158.1, 267 aa), MROS_RS09330 (WP_014856471.1, 249 aa), MROS_RS09940 (WP_014856591.1, 263 aa), MROS_RS11990 (WP_014856990.1, 282 aa), MROS_RS12020 (WP_014856996.1, 253 aa), MROS_RS12620 (WP_014857114.1, 245 aa), MROS_RS14615 (WP_014857504.1, 273 aa), MROS_RS15360 (WP_014857232.1, 229 aa)
  a (3R)-hydroxyacyl-[ACP] + NADP(+) = a 3-oxoacyl-[ACP] + NADPH + H(+)
- FabA, 3-hydroxymyristoyl/3-hydroxydecanoyl-[acyl carrier protein] dehydratase (COG0764; EC 4.2.1.59): MROS_RS09700 (WP_014856545.1, 471 aa)
  a (3R)-hydroxyacyl-[ACP] = a (2E)-enoyl-[ACP] + H2O
- FabI, Enoyl-[acyl-carrier-protein] reductase (COG0623; EC 1.3.1.9): MROS_RS01520 (WP_014854970.1, 273 aa)
  a 2,3-saturated acyl-[ACP] + NAD(+) = a (2E)-enoyl-[ACP] + NADH + H(+)
- FabB, 3-oxoacyl-[acyl-carrier-protein] synthase (COG0304; EC 2.3.1.41): MROS_RS12630 (WP_014857116.1, 414 aa)
  a fatty acyl-[ACP] + malonyl-[ACP] + H(+) = a 3-oxoacyl-[ACP] + holo-[ACP] + CO2
- PaaJ, Acetyl-CoA acetyltransferase (COG0183; EC 2.3.1.9): MROS_RS11360 (WP_014856865.1, 392 aa)
  2 acetyl-CoA = acetoacetyl-CoA + CoA
- FadB, 3-hydroxyacyl-CoA dehydrogenase (COG1250; EC 1.1.1.35): MROS_RS09930 (WP_014856589.1, 315 aa), MROS_RS13035 (WP_014857196.1, 283 aa)
  a (3S)-3-hydroxyacyl-CoA + NAD(+) = a 3-oxoacyl-CoA + NADH + H(+)
- CaiD, Enoyl-CoA hydratase/carnithine racemase (COG1024; EC 4.2.1.17;EC 4.2.1.149): MROS_RS09345 (WP_014856474.1, 259 aa), MROS_RS14100 (WP_014857403.1, 263 aa)
  (1) a 4-saturated-(3S)-3-hydroxyacyl-CoA = a (3E)-enoyl-CoA + H2O. (2) a (3S)-3-hydroxyacyl-CoA = a (2E)-enoyl-CoA + H2O; (R)-carnitinyl-CoA = crotonobetainyl-CoA + H2O
- CaiA, Acyl-CoA dehydrogenase (COG1960; EC 1.3.99.-): MROS_RS01515 (WP_014854969.1, 380 aa), MROS_RS02210 (WP_014855100.1, 382 aa), MROS_RS12545 (WP_014857098.1, 389 aa), MROS_RS14080 (WP_014857399.1, 386 aa), MROS_RS14230 (WP_014857427.1, 383 aa)
- AcpP, Acyl carrier protein (COG0236): MROS_RS04325 (WP_014855512.1, 77 aa), MROS_RS12625 (WP_014857115.1, 77 aa)
Not found in this genome: AccC (COG0439)
